Organism: Prauserella shujinwangii. Proteins placed by automatic annotation (unreviewed entries).

Member: phosphatidylglycerol--prolipoprotein diacylglyceryl transferase (EC 2.5.1.145). Genes: lgt (B0I33_103562, A0A2T0LZH6)
  L-cysteinyl-[prolipoprotein] + a 1,2-diacyl-sn-glycero-3-phospho-(1'-sn-glycerol) = an S-1,2-diacyl-sn-glyceryl-L-cysteinyl-[prolipoprotein] + sn-glycerol 1-phosphate + H(+) [RHEA:56712]

Pathway: lipoprotein biosynthesis (diacylglyceryl transfer) (protein modification) in Prauserella shujinwangii.
